One subsystem of EMBL GEMs Truepera radiovictrix DSM 17093, a genome-scale metabolic model of Truepera radiovictrix DSM 17093: 20 reactions and 6 genes.
The model file names no subsystems; reactions are grouped by the subsystem or pathway that their identifiers have in BiGG, VMH, KEGG or MetaCyc, so a group may be only a fragment of its pathway.

1. Murein D,D-endopeptidase (murein3px4p) (periplasm)
   H2O + Two disacharide linked murein units, tripeptide crosslinked tetrapeptide (A2pm->D-ala) (middle of chain) => Two linked disacharide tetrapeptide and tripeptide murein units (uncrosslinked, middle of chain)  (periplasm)

2. Murein lytic transglycosylase (murein4p3p) (periplasm)
   Two linked disacharide tetrapeptide and tripeptide murein units (uncrosslinked, middle of chain) => N-Acetyl-D-glucosamine(anhydrous)N-Acetylmuramyl-tripeptide + N-Acetyl-D-glucosamine(anhydrous)N-Acetylmuramyl-tetrapeptide  (periplasm)
   Genes: WP_013176619.1

3. GlcNAc-anhMurNAc tripeptide transport in via proton symport (periplasm)
   N-Acetyl-D-glucosamine(anhydrous)N-Acetylmuramyl-tripeptide [periplasm] + H+ [periplasm] => N-Acetyl-D-glucosamine(anhydrous)N-Acetylmuramyl-tripeptide [cytosol] + H+ [cytosol]

4. N-Acetyl-D-glucosamine(anhydrous)N-Acetylmuramyl-tripeptide amidase
   N-Acetyl-D-glucosamine(anhydrous)N-Acetylmuramyl-tripeptide + H2O => L-alanine-D-glutamate-meso-2,6-diaminoheptanedioate + N-Acetyl-D-glucosamine(anhydrous)N-Acetylmuramic acid  (cytosol)
   Genes: WP_013178969.1 or WP_013179309.1

5. L-alanyl-gamma-D-glutamyl-meso-diaminopimelate hydrolase
   L-alanine-D-glutamate-meso-2,6-diaminoheptanedioate + H2O => Meso-2,6-Diaminoheptanedioate + L-alanine-D-glutamate  (cytosol)

6. L-alanyl-gamma-glutamate epimerase, EC 5.1.1.20
   L-alanine-D-glutamate <=> L-alanine-L-glutamate  (cytosol)
   Genes: WP_013178688.1

7. L-alanyl-gamma-L-glutamate peptidase, EC 3.4.13.18
   L-alanine-L-glutamate + H2O => L-Alanine + L-Glutamate  (cytosol)

8. N-Acetyl-D-glucosamine(anhydrous)N-Acetylmuramyl beta -1,4-N-acetylglucosaminidase
   N-Acetyl-D-glucosamine(anhydrous)N-Acetylmuramic acid + H2O => N-Acetyl-D-glucosamine + 1,6-anhydrous-N-Acetylmuramate  (cytosol)
   Genes: WP_013176702.1 or WP_013177468.1

9. N-acetylglucosamine kinase, EC 2.7.1.59
   N-Acetyl-D-glucosamine + ATP => N-Acetyl-D-glucosamine 6-phosphate + ADP + H+  (cytosol)

10. 1,6-anhydrous-N-Acetylmuramate kinase
   1,6-anhydrous-N-Acetylmuramate + ATP + H2O => N-acetylmuramate 6-phosphate + ADP + H+  (cytosol)

11. N-Acetyl-D-glucosamine(anhydrous)N-Acetylmuramyl-tripeptide beta -1,4-N-acetylglucosaminidase
   N-Acetyl-D-glucosamine(anhydrous)N-Acetylmuramyl-tripeptide + H2O => N-Acetyl-D-glucosamine + 1,6-anhydrous-N-Acetylmuramyl-tripeptide  (cytosol)
   Genes: WP_013176702.1 or WP_013177468.1

12. Anhydrous-N-Acetylmuramyl-tripeptide amidase
   1,6-anhydrous-N-Acetylmuramyl-tripeptide + H2O => L-alanine-D-glutamate-meso-2,6-diaminoheptanedioate + 1,6-anhydrous-N-Acetylmuramate  (cytosol)
   Genes: WP_013178969.1 or WP_013179309.1

13. GlcNAc-anhMurNAc tetrapeptide transport in via proton symport (periplasm)
   N-Acetyl-D-glucosamine(anhydrous)N-Acetylmuramyl-tetrapeptide [periplasm] + H+ [periplasm] => N-Acetyl-D-glucosamine(anhydrous)N-Acetylmuramyl-tetrapeptide [cytosol] + H+ [cytosol]

14. N-Acetyl-D-glucosamine(anhydrous)N-Acetylmuramyl-tetrapeptide amidase
   N-Acetyl-D-glucosamine(anhydrous)N-Acetylmuramyl-tetrapeptide + H2O => L-alanine-D-glutamate-meso-2,6-diaminoheptanedioate-D-alanine + N-Acetyl-D-glucosamine(anhydrous)N-Acetylmuramic acid  (cytosol)
   Genes: WP_013178969.1 or WP_013179309.1

15. Tetrapeptide L,D-carboxypeptidase
   L-alanine-D-glutamate-meso-2,6-diaminoheptanedioate-D-alanine + H2O => L-alanine-D-glutamate-meso-2,6-diaminoheptanedioate + D-Alanine  (cytosol)

16. N-Acetyl-D-glucosamine(anhydrous)N-Acetylmuramyl-tetrapeptide L,D-carboxypeptidase
   N-Acetyl-D-glucosamine(anhydrous)N-Acetylmuramyl-tetrapeptide + H2O => D-Alanine + N-Acetyl-D-glucosamine(anhydrous)N-Acetylmuramyl-tripeptide  (cytosol)

17. N-Acetyl-D-glucosamine(anhydrous)N-Acetylmuramyl-tetrapeptide beta -1,4-N-acetylglucosaminidase
   N-Acetyl-D-glucosamine(anhydrous)N-Acetylmuramyl-tetrapeptide + H2O => N-Acetyl-D-glucosamine + 1,6-anhydrous-N-Acetylmuramyl-tetrapeptide  (cytosol)
   Genes: WP_013176702.1 or WP_013177468.1

18. Anhydrous-N-Acetylmuramyl-tetrapeptide amidase
   1,6-anhydrous-N-Acetylmuramyl-tetrapeptide + H2O => L-alanine-D-glutamate-meso-2,6-diaminoheptanedioate-D-alanine + 1,6-anhydrous-N-Acetylmuramate  (cytosol)
   Genes: WP_013178969.1 or WP_013179309.1

19. Murein D,D-endopeptidase (murein5px4p) (periplasm)
   H2O + Two disacharide linked murein units, pentapeptide crosslinked tetrapeptide (A2pm->D-ala) (middle of chain) => Two linked disacharide pentapeptide and tetrapeptide murein units (uncrosslinked, middle of chain)  (periplasm)

20. Murein lytic transglycosylase (murein4p4p) (periplasm)
   Two linked disacharide tetrapeptide murein units (uncrosslinked, middle of chain) => 2 N-Acetyl-D-glucosamine(anhydrous)N-Acetylmuramyl-tetrapeptide  (periplasm)
   Genes: WP_013176619.1

Subsystem: Murein Recycling